Clusters of the STRING functional association network
Organism: Caenorhabditis elegans

Formation of Senescence-Associated Heterochromatin Foci (SAHF), and CAF-1 complex: xnp-1, asfl-1, tlk-1, unc-85, F56E10.1, rba-1, hira-1, chaf-1, pqn-80, chaf-2
Receptor catabolic process, and ESCRT-0 complex: mvb-12, hgrs-1, tsg-101, stam-1, vps-37, vps-28
CAF-1 complex, and Nucleosome disassembly: asfl-1, tlk-1, rba-1, chaf-1, chaf-2
Protein present in Fab1, YOTB, Vac1, and EEA1, and PhoX homologous domain, present in p47phox and p40phox.: tag-52, wdfy-3, tag-77, wdfy-2, F13E9.1, F46H5.4, rskd-1, R11D1.10, snx-13, snx-14, Y95B8A.12, Y95B8A.2, ZK632.12
PhoX homologous domain, present in p47phox and p40phox., and Protein present in Fab1, YOTB, Vac1, and EEA1: wdfy-3, wdfy-2, F13E9.1, rskd-1, R11D1.10, snx-13, snx-14, ZK632.12
Mixed, incl. DOCKER, Lobe C, and Pleckstrin homology domain-containing family G member 5/7: tag-52, tag-77, F46H5.4, Y95B8A.12, Y95B8A.2
Inositol phosphate metabolism, and Inositol phosphate metabolic process: egl-8, ipp-5, dgk-1, C16A11.2, ocrl-1, C31E10.5, C31E10.6, C34B7.2, lfe-2, C50F4.4, sym-3, C56A3.8, ttx-7, F26G1.1, F26G1.15, F30A10.3, sac-1, itr-1, pifk-1, piki-1, F46F11.1, sorf-2, mtm-6, ppk-1, mtm-5, vacl-14, pll-1, egl-30, plc-4, R08E3.3, plc-3, T20F7.3, mtm-3, inpp-1, ppk-3, inos-1, W09C5.7, mtm-1, Y22D7AR.6, mtm-9, ppk-2, gpap-1, Y71G12B.17, Y75B8A.24, ZC8.6, clc-3, sorf-1, ipmk-1
Inositol phosphate metabolism, and Inositol hexakisphosphate kinase activity: egl-8, ipp-5, dgk-1, ocrl-1, C34B7.2, lfe-2, sym-3, C56A3.8, ttx-7, F30A10.3, sac-1, itr-1, pifk-1, piki-1, F46F11.1, mtm-6, ppk-1, vacl-14, pll-1, egl-30, plc-4, plc-3, T20F7.3, mtm-3, inpp-1, ppk-3, inos-1, W09C5.7, mtm-1, Y22D7AR.6, mtm-9, ppk-2, gpap-1, Y71G12B.17, Y75B8A.24, ZC8.6, ipmk-1
Inositol phosphate metabolism: egl-8, ipp-5, dgk-1, ocrl-1, C34B7.2, lfe-2, C56A3.8, sac-1, itr-1, pifk-1, piki-1, mtm-6, ppk-1, vacl-14, egl-30, plc-4, plc-3, mtm-3, inpp-1, ppk-3, W09C5.7, mtm-1, mtm-9, ppk-2, Y75B8A.24, ZC8.6, ipmk-1
Inositol phosphate metabolism: ocrl-1, C34B7.2, C56A3.8, sac-1, pifk-1, piki-1, mtm-6, ppk-1, vacl-14, plc-4, mtm-3, inpp-1, ppk-3, W09C5.7, mtm-1, mtm-9, ppk-2, Y75B8A.24, ZC8.6
Inositol phosphate metabolism: ocrl-1, C56A3.8, sac-1, pifk-1, piki-1, ppk-1, plc-4, mtm-3, inpp-1, W09C5.7, mtm-1, ppk-2, Y75B8A.24, ZC8.6
1-phosphatidylinositol 4-kinase activity: C56A3.8, pifk-1, ppk-1, Y75B8A.24, ZC8.6
phosphatidylinositol-3,5-bisphosphate 3-phosphatase activity, and Phosphatidylinositol phosphate kinase activity: piki-1, plc-4, mtm-3, mtm-1, ppk-2
Synthesis of PIPs at the late endosome membrane, and Pinocytosis: C34B7.2, mtm-6, vacl-14, ppk-3, mtm-9
Inositol trisphosphate kinase activity, and Inositol phosphate-mediated signaling: ipp-5, lfe-2, itr-1, plc-3, ipmk-1
Formation of Senescence-Associated Heterochromatin Foci (SAHF): xnp-1, unc-85, F56E10.1, hira-1, pqn-80
Inositol metabolic process, and Inositol monophosphatase-like: ttx-7, F30A10.3, F46F11.1, inos-1, gpap-1
Mixed, incl. CCDC93, coiled-coil domain, and Extrinsic component of endosome membrane: C16A11.2, C31E10.5, C31E10.6, C50F4.4, F26G1.1, sorf-2, mtm-5, R08E3.3, clc-3, sorf-1
CCDC93, coiled-coil domain, and Endocytic recycling: C16A11.2, C31E10.5, C50F4.4, F26G1.1, R08E3.3
MTOR signalling, and Regulation of TORC1 signaling: let-363, age-1, B0432.10, lmp-1, lmp-2, lmtr-3, daf-15, mlst-8, akt-1, F13H10.3, flcn-1, akt-2, rict-1, nprl-3, pha-4, F39B2.3, F39C12.1, nprl-2, ftt-2, rheb-1, aakb-1, F57C12.2, F57C12.6, pdk-1, aak-1, mop-25.1, R04A9.7, sir-2.1, daf-16, lmtr-5, aakg-5, aakg-4, aak-2, T04C4.1, T08A11.1, aakg-2, raga-1, sgk-1, aap-1, aakg-1, ragc-1, Y32H12A.8, aakg-3, aakb-2, rsks-1, strd-1, mop-25.2, sinh-1, par-4, sesn-1, lmtr-2, ZK856.7
Energy dependent regulation of mTOR by LKB1-AMPK, and CD28 dependent PI3K/Akt signaling: let-363, age-1, B0432.10, lmtr-3, daf-15, mlst-8, akt-1, F13H10.3, flcn-1, akt-2, rict-1, pha-4, ftt-2, rheb-1, aakb-1, pdk-1, aak-1, mop-25.1, R04A9.7, sir-2.1, daf-16, lmtr-5, aakg-5, aakg-4, aak-2, T04C4.1, aakg-2, raga-1, sgk-1, aap-1, aakg-1, ragc-1, aakg-3, aakb-2, rsks-1, strd-1, mop-25.2, sinh-1, par-4, lmtr-2
Mixed, incl. mTORC1-mediated signalling, and CD28 dependent PI3K/Akt signaling: let-363, age-1, lmtr-3, daf-15, mlst-8, akt-1, F13H10.3, flcn-1, akt-2, rict-1, pha-4, ftt-2, rheb-1, pdk-1, R04A9.7, sir-2.1, daf-16, lmtr-5, T04C4.1, raga-1, sgk-1, aap-1, ragc-1, rsks-1, sinh-1, lmtr-2
Mixed, incl. CD28 dependent PI3K/Akt signaling, and TOR signaling: let-363, age-1, daf-15, mlst-8, akt-1, akt-2, rict-1, pha-4, ftt-2, rheb-1, pdk-1, R04A9.7, sir-2.1, daf-16, raga-1, sgk-1, aap-1, ragc-1, rsks-1, sinh-1
TOR complex, and Gtr1/RagA G protein: let-363, daf-15, mlst-8, rict-1, rheb-1, raga-1, ragc-1, sinh-1
AKT phosphorylates targets in the nucleus, and PI3-kinase family, Ras-binding domain: age-1, akt-1, akt-2, daf-16, aap-1
Ragulator complex, and ATPase inhibitor activity: lmtr-3, F13H10.3, flcn-1, lmtr-5, T04C4.1, lmtr-2
Nucleotide-activated protein kinase complex, and KA1 domain/Ssp2, C-terminal: B0432.10, aakb-1, aak-1, aakg-5, aakg-4, aak-2, aakg-2, aakg-1, aakg-3, aakb-2
Mixed, incl. Histone H3/CENP-A, and Linker histone H1/H5: his-69, F22B7.9, hil-6, M01H9.3, his-74, his-72
Nucleotide-activated protein kinase complex: aakb-1, aakg-5, aak-2, aakg-1, aakb-2
Mixed, incl. GATOR1 complex, and Lysosome-associated membrane glycoprotein: lmp-1, lmp-2, nprl-3, F39C12.1, nprl-2, F57C12.2, F57C12.6, T08A11.1, Y32H12A.8, ZK856.7
GATOR1 complex, and Periodic tryptophan protein 1: nprl-3, F39C12.1, nprl-2, T08A11.1, Y32H12A.8
Transferrin endocytosis and recycling, and RAVE complex: clec-117, madf-11, vha-8, nhr-31, vha-7, vha-16, C46G7.1, C50H11.8, F10D2.10, vha-12, vha-5, vha-10, F49C12.12, vha-17, vha-18, rbc-1, vha-14, H14A12.3, eak-7, par-5, vha-20, R07E5.19, clec-175, vha-2, vha-1, vha-4, T14B4.3, vha-15, vha-6, spe-5, clec-123, vha-11, vha-3, clec-73, vha-13, vha-19, Y6B3B.3, tcer-1, unc-32, vha-9
Transferrin endocytosis and recycling, and Ribonuclease kappa: clec-117, vha-8, nhr-31, vha-7, vha-16, C46G7.1, vha-12, vha-5, vha-10, F49C12.12, vha-17, vha-18, vha-14, eak-7, par-5, vha-20, R07E5.19, clec-175, vha-2, vha-1, vha-4, T14B4.3, vha-15, vha-6, spe-5, clec-123, vha-11, vha-3, clec-73, vha-13, vha-19, Y6B3B.3, tcer-1, unc-32, vha-9
Transferrin endocytosis and recycling: clec-117, vha-8, vha-7, vha-16, vha-12, vha-5, vha-10, vha-17, vha-18, vha-14, eak-7, vha-2, vha-1, vha-4, T14B4.3, vha-15, vha-6, spe-5, clec-123, vha-11, vha-3, clec-73, vha-13, vha-19, Y6B3B.3, unc-32, vha-9
Proton-transporting V-type ATPase complex: vha-8, vha-16, vha-12, vha-5, vha-10, vha-17, vha-18, vha-14, vha-2, vha-1, vha-4, vha-15, vha-6, spe-5, vha-11, vha-3, vha-13, vha-19, unc-32, vha-9
Proton-transporting V-type ATPase complex: vha-8, vha-16, vha-12, vha-10, vha-17, vha-18, vha-14, vha-2, vha-4, vha-15, spe-5, vha-11, vha-13, vha-19, vha-9
Proton-transporting V-type ATPase complex: vha-8, vha-16, vha-12, vha-10, vha-14, vha-4, vha-15, vha-11, vha-13, vha-19
ATPase-coupled ion transmembrane transporter activity: vha-8, vha-10, vha-14, vha-11, vha-13
Mixed, incl. A domain family that is part of the cupin metalloenzyme superfamily., and Chromo domain: lin-13, jmjd-5, mes-6, nrde-1, hrde-1, jmjd-3.3, heri-1, set-32, set-6, set-9, jmjd-3.2, cec-4, cec-5, jmjd-1.1, nrde-4, mes-3, hpl-2, hpl-1, his-24, nrde-3, mes-2, lin-61, R11A8.1, set-15, nrde-2, jmjd-4, T07C4.12, cec-3, jhdm-1, mes-4, set-25, jmjd-2
RAVE complex, and Alpha/beta hydrolase of unknown function (DUF1057): madf-11, C50H11.8, F10D2.10, rbc-1, H14A12.3
